Propanoate degradation in Vibrio ezurae NBRC 102218

Class: Organic acid metabolism. Proteins placed by automatic annotation (unreviewed entries).

Member: aconitate hydratase (EC 4.2.1.3); 2-methylisocitrate dehydratase (EC 4.2.1.99). Genes: acnB (VEZ01S_02_00750, U3CAY1)
  citrate = D-threo-isocitrate [RHEA:10336]
  (2S,3R)-3-hydroxybutane-1,2,3-tricarboxylate = 2-methyl-cis-aconitate + H2O [RHEA:17941]
